Hydrolases: acting on carbon-nitrogen bonds, other than peptide bonds (EC 3.5) in the metabolic network rhea_CAUVC of Caulobacter vibrioides (strain ATCC 19089 / CIP 103742 / CB 15) (Caulobacter crescentus)

- glutaminase: L-glutamine + H2O <=> NH4(+) + L-glutamate [generic compartment 1]. Genes: CC_2834 or CC_0276 or CC_3735 or CC_2497 or CC_1720. EC 3.5.1.2, 6.3.4.2, 6.3.5.5
- N-succinylarginine dihydrolase: N(2)-succinyl-L-ornithine + CO2 + 2 NH4(+) <=> N(2)-succinyl-L-arginine + 2 H(+) + 2 H2O [generic compartment 1]. Genes: CC_0583 or CC_1608. EC 3.5.3.23
- succinyl-diaminopimelate desuccinylase: succinate + (2S,6S)-2,6-diaminopimelate <=> N-succinyl-(2S,6S)-2,6-diaminopimelate + H2O [generic compartment 1]. Genes: CC_0275. EC 3.5.1.18
- phosphoribosyl-AMP cyclohydrolase: 1-(5-phospho-beta-D-ribosyl)-5-[(5-phospho-beta-D-ribosylamino)methylideneamino]imidazole-4-carboxamide <=> 1-(5-phospho-beta-D-ribosyl)-5'-AMP + H2O [generic compartment 1]. Genes: CC_0457. EC 3.5.4.19
- ureidoacrylate amidohydrolase: (Z)-3-aminoacrylate + H(+) + carbamate <=> (Z)-3-ureidoacrylate + H2O [generic compartment 1]. Genes: CC_2795. EC 3.5.1.110
- ureidoacrylate amidohydrolase: CO2 + (Z)-3-aminoacrylate + NH4(+) <=> H(+) + (Z)-3-ureidoacrylate + H2O [generic compartment 1]. Genes: CC_2795. EC 3.5.1.110
- ureidoacrylate amidohydrolase: CO2 + NH4(+) + (Z)-2-methylaminoacrylate <=> H(+) + (Z)-2-methylureidoacrylate + H2O [generic compartment 1]. Genes: CC_2795. EC 3.5.1.110
- adenine deaminase: adenine + H(+) + H2O <=> NH4(+) + hypoxanthine [generic compartment 1]. Genes: CC_3180. EC 3.5.4.2
- protein-glutamine glutaminase: L-glutaminyl-[protein] + H2O <=> L-glutamyl-[protein] + NH4(+) [generic compartment 1]. Genes: CC_0436 or CC_0597 or CC_0438. EC 3.5.1.44
- peptide deformylase: N-terminal N-formyl-L-methionyl-[peptide] + H2O <=> N-terminal L-methionyl-[peptide] + formate [generic compartment 1]. Genes: CC_0272. EC 3.5.1.88
- IMP cyclohydrolase: IMP + H2O <=> 5-formamido-1-(5-phospho-D-ribosyl)imidazole-4-carboxamide [generic compartment 1]. Genes: CC_0086. EC 3.5.4.10, 2.1.2.3
- methenyltetrahydrofolate cyclohydrolase: (6R)-10-formyltetrahydrofolate + H(+) <=> (6R)-5,10-methenyltetrahydrofolate + H2O [generic compartment 1]. Genes: CC_1217. EC 3.5.4.9
- hydroxyisourate hydrolase: (S)-5-hydroxyisourate + H2O <=> (S)-2-oxo-4-hydroxy-4-carboxy-5-ureidoimidazoline + H(+) [generic compartment 1]. Genes: CC_2620. EC 3.5.2.17
- imidazolonepropionase: 4-imidazolone-5-propanoate + H2O <=> N-formimidoyl-L-glutamate [generic compartment 1]. Genes: CC_0960. EC 3.5.2.7
- GTP cyclohydrolase I: GTP + H2O <=> 7,8-dihydroneopterin 3'-triphosphate + H(+) + formate [generic compartment 1]. Genes: CC_0459. EC 3.5.4.16
- 3-oxopropanoate + NH4(+) <=> (Z)-3-aminoacrylate + H(+) + H2O [generic compartment 1]. Genes: CC_2796. EC 3.5.1.-
- CO2 + NH4(+) <=> 2 H(+) + carbamate [generic compartment 1]. Genes: CC_2797. EC 3.5.1.110, 4.2.1.104
